Organism: Helianthus annuus
Source: MapMan bin assignment (PLAZA 5.0)

Genes assigned to this bin (1):
- HanXRQChr05g0162261

MapMan bin: Protein homeostasis > autophagy > nucleation complexes > complex-I component ATG14
Identifier: 19.3.2.5
Parent bin: Protein homeostasis > autophagy > nucleation complexes
